# Pantothenate and CoA biosynthesis - Bacteroides zhangwenhongii
KEGG pathway bza00770
Organism: Bacteroides zhangwenhongii (Prokaryotes > Bacteria > Bacteroidota > Bacteroides)
Projected from a reference pathway through KEGG orthologs, so not all of it need apply to this organism.
Only part of this genome's gene assignments is listed here.
Class: Metabolism > Metabolism of cofactors and vitamins

Pantothenate biosynthesis, valine/L-aspartate => pantothenate (module M00119, partly present):
Step 1: L-Valine <=> 3-Methyl-2-oxobutanoic acid. Reaction R01214.
Step 2: 3-Methyl-2-oxobutanoic acid => 2-Dehydropantoate. 5,10-Methylenetetrahydrofolate + 3-Methyl-2-oxobutanoic acid + H2O <=> Tetrahydrofolate + 2-Dehydropantoate (R01226, EC 2.1.2.11). Catalysed by 3-methyl-2-oxobutanoate hydroxymethyltransferase: panB (ACNOHN_16355).
Step 3: 2-Dehydropantoate <=> (R)-Pantoate. Reaction R02472.
Step 4: New starting compound: L-Aspartate => beta-Alanine. L-Aspartate <=> beta-Alanine + CO2 (R00489, EC 4.1.1.11). Catalysed by aspartate 1-decarboxylase: panD (ACNOHN_09895).
Step 5: (R)-Pantoate + beta-Alanine => Pantothenate. ATP + (R)-Pantoate + beta-Alanine <=> AMP + Diphosphate + Pantothenate (R02473, EC 6.3.2.1). Catalysed by pantoate--beta-alanine ligase: panC (ACNOHN_09890).

Further reactions:
  Pantetheine 4'-phosphate <=> Dephospho-CoA. ATP + Pantetheine 4'-phosphate <=> Diphosphate + Dephospho-CoA (R03035, EC 2.7.7.3). Catalysed by pantetheine-phosphate adenylyltransferase: coaD (ACNOHN_05185).
  Pyruvate => (S)-2-Acetolactate. (S)-2-Acetolactate + CO2 <=> 2 Pyruvate (R00226, EC 2.2.1.6). Catalysed by acetolactate synthase I/III small subunit: ilvN (ACNOHN_23810).
  (S)-2-Acetolactate => (R)-2,3-Dihydroxy-3-methylbutanoate. (R)-2,3-Dihydroxy-3-methylbutanoate + NADP+ <=> (S)-2-Acetolactate + NADPH + H+ (R04439, EC 1.1.1.86). Catalysed by ketol-acid reductoisomerase: ilvC (ACNOHN_23800).
  (R)-2,3-Dihydroxy-3-methylbutanoate => 3-Methyl-2-oxobutanoic acid. (R)-2,3-Dihydroxy-3-methylbutanoate <=> 3-Methyl-2-oxobutanoic acid + H2O (R04441, EC 4.2.1.9). Catalysed by dihydroxy-acid dehydratase: ilvD (ACNOHN_23820).

Modules complete in this genome:
  Valine/isoleucine biosynthesis, pyruvate => valine / 2-oxobutanoate => isoleucine (M00019)
  Coenzyme A biosynthesis, pantothenate => CoA (M00120)
